# Protein biosynthesis > translation elongation > eEF1 aminoacyl-tRNA binding factor activity

Organism: Populus trichocarpa
Source: MapMan bin assignment (PLAZA 5.0)

Protein biosynthesis > translation elongation > eEF1 aminoacyl-tRNA binding factor activity > aminoacyl-tRNA binding factor (eEF1A) (8):
- LOC18100225 (elongation factor 1-alpha)
- LOC18109220 (elongation factor 1-alpha)
- LOC7457880 (elongation factor 1-alpha)
- LOC7457883 (elongation factor 1-alpha)
- LOC7489636 (elongation factor 1-alpha)
- Potri.010G218700
- Potri.010G218800
- Potri.016G086500

Protein biosynthesis > translation elongation > eEF1 aminoacyl-tRNA binding factor activity > eEF1B eEF1A-GDP-recycling complex (8):
- LOC7475774 (elongation factor 1-gamma)
- Potri.013G103100
- LOC7486651 (elongation factor 1-beta 1)
- LOC7489318 (elongation factor 1-beta 2)
- LOC7454706 (elongation factor 1-delta 2)
- LOC18111142 (elongation factor 1-gamma)
- LOC7454547 (elongation factor 1-delta 1)
- LOC18098338 (elongation factor 1-gamma 2)

Identifier: 17.5.1
Parent bin: Protein biosynthesis > translation elongation
Child terms with annotated genes: Protein biosynthesis > translation elongation > eEF1 aminoacyl-tRNA binding factor activity > aminoacyl-tRNA binding factor (eEF1A) (8); Protein biosynthesis > translation elongation > eEF1 aminoacyl-tRNA binding factor activity > eEF1B eEF1A-GDP-recycling complex (8)
